Galactose metabolism in Paenilisteria riparia FSL S10-1204

Class: Carbohydrate metabolism. Proteins placed by automatic annotation (unreviewed entries).

Member: galactokinase (EC 2.7.1.6). Genes: galK (PRIP_08460, W7D009)
  alpha-D-galactose + ATP = alpha-D-galactose 1-phosphate + ADP + H(+) [RHEA:13553]
Member: UDP-glucose--hexose-1-phosphate uridylyltransferase (EC 2.7.7.12). Genes: galT (PRIP_08450, W7D7U4)
  alpha-D-galactose 1-phosphate + UDP-alpha-D-glucose = alpha-D-glucose 1-phosphate + UDP-alpha-D-galactose [RHEA:13989]
Member: UDP-glucose 4-epimerase (EC 5.1.3.2). Genes: PRIP_08455 (W7DIH0)
  UDP-alpha-D-glucose = UDP-alpha-D-galactose [RHEA:22168]
